Organism: Celeribacter ethanolicus. Proteins placed by automatic annotation (unreviewed entries).

Sub-pathway: L-tryptophan from chorismate
Step 1 of 5: anthranilate synthase (EC 4.1.3.27). Genes: trpE (CEW89_01190, A0A291G7E6)
  chorismate + L-glutamine = anthranilate + pyruvate + L-glutamate + H(+) [RHEA:21732]
Step 2 of 5: anthranilate phosphoribosyltransferase (EC 2.4.2.18). Genes: trpD (CEW89_06850, A0A291GAU6)
  N-(5-phospho-beta-D-ribosyl)anthranilate + diphosphate = 5-phospho-alpha-D-ribose 1-diphosphate + anthranilate [RHEA:11768]
Step 3 of 5: phosphoribosylanthranilate isomerase (EC 5.3.1.24). Genes: trpF (CEW89_16900, A0A291GG07)
  N-(5-phospho-beta-D-ribosyl)anthranilate = 1-(2-carboxyphenylamino)-1-deoxy-D-ribulose 5-phosphate [RHEA:21540]
Step 4 of 5: indole-3-glycerol-phosphate synthase (EC 4.1.1.48). Genes: trpC (CEW89_06890, A0A291GA83)
  1-(2-carboxyphenylamino)-1-deoxy-D-ribulose 5-phosphate + H(+) = (1S,2R)-1-C-(indol-3-yl)glycerol 3-phosphate + CO2 + H2O [RHEA:23476]
Step 5 of 5: tryptophan synthase (EC 4.2.1.20). Genes: trpB (CEW89_16905, A0A291GFD4), trpA (CEW89_16975, A0A291GGC0)
  (1S,2R)-1-C-(indol-3-yl)glycerol 3-phosphate + L-serine = D-glyceraldehyde 3-phosphate + L-tryptophan + H2O [RHEA:10532]

Pathway: L-tryptophan biosynthesis (amino-acid biosynthesis) in Celeribacter ethanolicus.
